Pathway: Oxidative phosphorylation - Mycoplasmopsis pulmonis
KEGG pathway mpu00190
Organism: Mycoplasmopsis pulmonis (Prokaryotes > Bacteria > Mycoplasmatota > Mycoplasmopsis)
The steps and any description are KEGG's general ones. This genome's genes are matched to them by orthology.
Class: Metabolism > Energy metabolism

Genes
  MYPU_2350: ATP SYNTHASE ALPHA CHAIN [K02111; EC 7.1.2.2, 7.2.2.1]
  MYPU_2680: ATP SYNTHASE ALPHA CHAIN [K02111; EC 7.1.2.2, 7.2.2.1]
  MYPU_4490: ATP SYNTHASE ALPHA CHAIN [K02111; EC 7.1.2.2, 7.2.2.1]
  MYPU_7000: ATP SYNTHASE ALPHA CHAIN [K02111; EC 7.1.2.2, 7.2.2.1]
  MYPU_2360: ATP SYNTHASE BETA CHAIN [K02112; EC 7.1.2.2, 7.2.2.1]
  MYPU_2660: ATP SYNTHASE BETA CHAIN [K02112; EC 7.1.2.2, 7.2.2.1]
  MYPU_4500: ATP SYNTHASE BETA CHAIN [K02112; EC 7.1.2.2, 7.2.2.1]
  MYPU_6990: ATP SYNTHASE BETA CHAIN [K02112; EC 7.1.2.2, 7.2.2.1]
  MYPU_2670: ATP SYNTHASE GAMMA CHAIN [K02115]
  MYPU_2690: ATP SYNTHASE DELTA CHAIN [K02113]
  MYPU_2650: ATP SYNTHASE EPSILON CHAIN [K02114]
  MYPU_2720: ATP SYNTHASE A CHAIN [K02108]
  MYPU_2700: ATP SYNTHASE B CHAIN [K02109]
  MYPU_2710: ATP SYNTHASE C CHAIN [K02110]
  MYPU_4700: INORGANIC PYROPHOSPHATASE (PYROPHOSPHATE PHOSPHO-HYDROLASE) (PPASE) [K01507; EC 3.6.1.1]

Modules complete in this genome
  F-type ATPase, prokaryotes and chloroplasts (M00157)
